Organism: Galdieria sulphuraria

Inferred computationally, by protein orthology, from the curated rice pathway; names of forms and residue numbers follow that pathway's proteins.

Steps in order:

(1) Formation of Okazaki fragments
Equation: Processive complex → Processive complex:Okazaki fragment
Compartment: nucleoplasm
Catalysed by: DNA polymerase delta tetramer, DNA-directed DNA polymerase activity (EC 2.7.7.7)
Where:
  Processive complex = complex of DNA polymerase delta tetramer, RNA primer:DNA primer:origin duplex:PCNA homotrimer
  DNA polymerase delta tetramer = complex of Gasu_26090, Gasu_18510, Ghost homologue of POLD3, Ghost homologue of POLD4
  RNA primer:DNA primer:origin duplex:PCNA homotrimer = complex of RNA primer:origin duplex:DNA primer, PCNA homotrimer
  RNA primer:origin duplex:DNA primer = complex of DNA primer, RNA primer:origin duplex:DNA polymerase alpha:primase complex
  RNA primer:origin duplex:DNA polymerase alpha:primase complex = complex of RNA primer, origin of replication, DNA polymerase alpha:primase
  DNA polymerase alpha:primase = complex of Gasu_18650, Ghost homologue of POLA2, Gasu_13810, Ghost homologue of POLA4
  PCNA homotrimer = complex of 3 Gasu_35620
  Processive complex:Okazaki fragment = complex of Processive complex, Okazaki fragment
Follows, from another pathway: Formation of Processive complex
Next: step 2

(2) Formation of Flap intermediate
Equation: Processive complex:Okazaki fragment → Processive complex:Okazaki fragment:Flap
Compartment: nucleoplasm
Where:
  Processive complex:Okazaki fragment:Flap = complex of Processive complex:Okazaki fragment, Flap

Genes (5): Gasu_13810, Gasu_18510, Gasu_18650, Gasu_26090, Gasu_35620

Pathway: Lagging strand synthesis
Plant Reactome R-GSU-9675885

Part of: DNA strand Elongation